A KEGG organism pathway
Organism: Schistosoma haematobium (urinary blood fluke) (Eukaryotes > Animals > other Protostomes > Flatworms)
Projected from a reference pathway through KEGG orthologs, so not all of it need apply to this organism.

Reaction sequence 1
(1) beta-D-Glucose 6-phosphate => D-Glucono-1,5-lactone 6-phosphate. beta-D-Glucose 6-phosphate + NADP+ <=> D-Glucono-1,5-lactone 6-phosphate + NADPH + H+ (R02736, EC 1.1.1.363, 1.1.1.49). Catalysed by glucose-6-phosphate 1-dehydrogenase: G6PD_1 (MS3_00001362). Alternatively: beta-D-Glucose 6-phosphate + NAD+ <=> D-Glucono-1,5-lactone 6-phosphate + NADH + H+ (R10907, EC 1.1.1.363). Catalysed by glucose-6-phosphate 1-dehydrogenase: G6PD_1.
(2) D-Glucono-1,5-lactone 6-phosphate => 6-Phospho-D-gluconate. D-Glucono-1,5-lactone 6-phosphate + H2O <=> 6-Phospho-D-gluconate (R02035, EC 3.1.1.31). Catalysed by 6-phosphogluconolactonase: MS3_00004631.
(3) 6-Phospho-D-gluconate => D-Ribulose 5-phosphate. 6-Phospho-D-gluconate + NADP+ <=> D-Ribulose 5-phosphate + CO2 + NADPH + H+ (R01528, EC 1.1.1.44). Catalysed by 6-phosphogluconate dehydrogenase: MS3_00010760. Alternatively: 6-Phospho-D-gluconate + NAD+ <=> D-Ribulose 5-phosphate + CO2 + NADH + H+ (R10221, EC 1.1.1.343). Catalysed by 6-phosphogluconate dehydrogenase: MS3_00010760.

Reaction sequence 2 (genes listed for only part of it)
(1) beta-D-Glucose 6-phosphate => D-Glucono-1,5-lactone 6-phosphate. Reaction R02736 (G6PD_1), as in step 1 of reaction sequence 1. Alternatively: Reaction R10907 (G6PD_1), as in step 1 of reaction sequence 1.
(2) D-Glucono-1,5-lactone 6-phosphate => 6-Phospho-D-gluconate. Reaction R02035 (MS3_00004631), as in step 2 of reaction sequence 1.
(3) 6-Phospho-D-gluconate => D-Ribulose 5-phosphate. Reaction R01528 (MS3_00010760), as in step 3 of reaction sequence 1. Alternatively: Reaction R10221 (MS3_00010760), as in step 3 of reaction sequence 1.
(4) D-Ribulose 5-phosphate <=> D-Xylulose 5-phosphate (R01529, EC 5.1.3.1). Catalysed by ribulose-phosphate 3-epimerase: MS3_00006984.
(5) From the product of step 3: D-Ribulose 5-phosphate <=> D-Ribose 5-phosphate. Reaction R01056. No gene is listed for this step.
(6) D-Ribose 5-phosphate + D-Xylulose 5-phosphate <=> Sedoheptulose 7-phosphate + D-Glyceraldehyde 3-phosphate. Sedoheptulose 7-phosphate + D-Glyceraldehyde 3-phosphate <=> D-Ribose 5-phosphate + D-Xylulose 5-phosphate (R01641, EC 2.2.1.1). Catalysed by transketolase: MS3_00001994.
(7) Sedoheptulose 7-phosphate + D-Glyceraldehyde 3-phosphate <=> D-Erythrose 4-phosphate + D-Fructose 6-phosphate (R08575, EC 2.2.1.2). Catalysed by transaldolase: TALDO1 (MS3_00009379).
(8) D-Erythrose 4-phosphate + D-Xylulose 5-phosphate <=> D-Fructose 6-phosphate + D-Glyceraldehyde 3-phosphate. D-Fructose 6-phosphate + D-Glyceraldehyde 3-phosphate <=> D-Erythrose 4-phosphate + D-Xylulose 5-phosphate (R01067, EC 2.2.1.1). Catalysed by transketolase: MS3_00001994.
(9) D-Fructose 6-phosphate <=> alpha-D-Glucose 6-phosphate. alpha-D-Glucose 6-phosphate <=> D-Fructose 6-phosphate (R13199, EC 5.3.1.9). Catalysed by glucose-6-phosphate isomerase: MS3_00010312.
(10) alpha-D-Glucose 6-phosphate <=> beta-D-Glucose 6-phosphate (R02739, EC 5.3.1.9). Catalysed by glucose-6-phosphate isomerase: MS3_00010312.

Further reactions
- D-Fructose 6-phosphate => D-Fructose 1,6-bisphosphate. ATP + D-Fructose 6-phosphate <=> ADP + D-Fructose 1,6-bisphosphate (R00756, EC 2.7.1.11). Catalysed by 6-phosphofructokinase 1: MS3_00009179.
- D-Fructose 1,6-bisphosphate <=> D-Glyceraldehyde 3-phosphate. D-Fructose 1,6-bisphosphate <=> Glycerone phosphate + D-Glyceraldehyde 3-phosphate (R01068, EC 4.1.2.13). Catalysed by fructose-bisphosphate aldolase, class I: MS3_00007394.
- D-Ribose 5-phosphate <=> 5-Phospho-alpha-D-ribose 1-diphosphate. ATP + D-Ribose 5-phosphate <=> AMP + 5-Phospho-alpha-D-ribose 1-diphosphate (R01049, EC 2.7.6.1). Catalysed by ribose-phosphate pyrophosphokinase: PRPS1 (MS3_00006996).
- D-Fructose 1,6-bisphosphate => D-Fructose 6-phosphate. D-Fructose 1,6-bisphosphate + H2O <=> D-Fructose 6-phosphate + Orthophosphate (R00762, EC 3.1.3.11). Catalysed by fructose-1,6-bisphosphatase I: FBP2_1 (MS3_00009436).
- alpha-D-Glucose 6-phosphate <=> beta-D-Fructose 6-phosphate (R02740, EC 5.3.1.9). Catalysed by glucose-6-phosphate isomerase: MS3_00010312.
- D-Gluconic acid => 6-Phospho-D-gluconate. ATP + D-Gluconic acid <=> ADP + 6-Phospho-D-gluconate (R01737, EC 2.7.1.12). Catalysed by gluconokinase: MS3_00005107.
- D-Ribose <=> D-Ribose 5-phosphate. ATP + D-Ribose <=> ADP + D-Ribose 5-phosphate (R01051, EC 2.7.1.15). Catalysed by ribokinase: MS3_00006814.
- alpha-D-Ribose 1-phosphate <=> D-Ribose 5-phosphate (R01057, EC 5.4.2.2, 5.4.2.7). Catalysed by phosphoglucomutase / phosphopentomutase: PGM2 (MS3_00006757).
- 2-Deoxy-D-ribose 1-phosphate <=> 2-Deoxy-D-ribose 5-phosphate (R02749, EC 5.4.2.7). Catalysed by phosphoglucomutase / phosphopentomutase: PGM2.
- 2-Deoxy-D-ribose 5-phosphate <=> D-Glyceraldehyde 3-phosphate. 2-Deoxy-D-ribose 5-phosphate <=> D-Glyceraldehyde 3-phosphate + Acetaldehyde (R01066, EC 4.1.2.4). Catalysed by deoxyribose-phosphate aldolase: MS3_00008414.
- Deoxyribose <=> 2-Deoxy-D-ribose 5-phosphate. 2-Deoxy-D-ribose 5-phosphate + ADP <=> Deoxyribose + ATP (R02750, EC 2.7.1.15). Catalysed by ribokinase: MS3_00006814.

Name of this pathway: Pentose phosphate pathway - Schistosoma haematobium (urinary blood fluke)
KEGG pathway shx00030
Class: Metabolism > Carbohydrate metabolism

Modules complete in this genome
- PRPP biosynthesis, ribose-5P => PRPP (M00005)
- Pentose phosphate pathway, oxidative phase, glucose-6P => ribulose-5P (M00006)
